Pathway: Ether lipid metabolism - Acropora millepora
KEGG pathway amil00565
Organism: Acropora millepora (Eukaryotes > Animals > other Eumetazoa > Cnidarians)
Derived from the reference map by orthology, which does not show that the pathway is active here.
Class: Metabolism > Lipid metabolism

Sulfoglycolipids biosynthesis, ceramide/1-alkyl-2-acylglycerol => sulfatide/seminolipid (module M00067, complete in this genome)
Step 1: N-Acylsphingosine => Galactosylceramide. UDP-alpha-D-galactose + N-Acylsphingosine <=> UDP + Galactosylceramide (R01500, EC 2.4.1.47). Catalysed by ceramide galactosyltransferase: 114961539, 114967941.
Step 2: Galactosylceramide => Sulfatide. 3'-Phosphoadenylyl sulfate + Galactosylceramide <=> Adenosine 3',5'-bisphosphate + Sulfatide (R04017, EC 2.8.2.11). Catalysed by galactosylceramide sulfotransferase: 114954942, 114965943, 114975187, 114975781.
Step 3: New starting compound: 1-Alkyl-2-acylglycerol => Galactosyl-1-alkyl-2-acylglycerol. 1-Alkyl-2-acylglycerol + UDP-alpha-D-galactose <=> Galactosyl-1-alkyl-2-acylglycerol + UDP (R10804, EC 2.4.1.47). Catalysed by ceramide galactosyltransferase: 114961539, 114967941.
Step 4: Galactosyl-1-alkyl-2-acylglycerol => Seminolipid. 3'-Phosphoadenylyl sulfate + Galactosyl-1-alkyl-2-acylglycerol <=> Adenosine 3',5'-bisphosphate + Seminolipid (R10805, EC 2.8.2.11). Catalysed by galactosylceramide sulfotransferase: 114954942, 114965943, 114975187, 114975781.

Further reactions
1-(1-Alkenyl)-sn-glycero-3-phosphocholine => sn-Glycero-3-phosphocholine. 1-(1-Alkenyl)-sn-glycero-3-phosphocholine + H2O <=> Aldehyde + sn-Glycero-3-phosphocholine (R02745, EC 3.3.2.2). Catalysed by alkenylglycerophosphocholine hydrolase: 114973411.
sn-Glycero-3-phosphoethanolamine => 1-(1-Alkenyl)-sn-glycero-3-phosphoethanolamine. 1-(1-Alkenyl)-sn-glycero-3-phosphoethanolamine + H2O <=> Aldehyde + sn-Glycero-3-phosphoethanolamine (R03415, EC 3.3.2.2). Catalysed by alkenylglycerophosphocholine hydrolase: 114973411.
O-1-Alk-1-enyl-2-acyl-sn-glycero-3-phosphoethanolamine => 1-(1-Alkenyl)-sn-glycero-3-phosphoethanolamine. O-1-Alk-1-enyl-2-acyl-sn-glycero-3-phosphoethanolamine + H2O <=> 1-(1-Alkenyl)-sn-glycero-3-phosphoethanolamine + Carboxylate (R07379, EC 3.1.1.4). Catalysed by secretory phospholipase A2: 114954560, 114965892, 114967890, 114968236, 114968237, 114968251, 114970371, 114972117, 114976439, 122949443; phospholipase B1, membrane-associated: 114957822; cytosolic phospholipase A2: 114953254, 114953566.
1-(1-Alkenyl)-sn-glycero-3-phosphoethanolamine => 1-(1-Alkenyl)-sn-glycero-3-phosphate. 1-(1-Alkenyl)-sn-glycero-3-phosphoethanolamine + H2O <=> 1-(1-Alkenyl)-sn-glycero-3-phosphate + Ethanolamine (R07388, EC 3.1.4.39). Catalysed by lysophospholipase D: 114968553.
O-1-Alk-1-enyl-2-acyl-sn-glycero-3-phosphoethanolamine <=> 1-Alkenyl-2-acylglycerol. O-1-Alk-1-enyl-2-acyl-sn-glycero-3-phosphoethanolamine + CMP <=> 1-Alkenyl-2-acylglycerol + CDP-ethanolamine (R07384, EC 2.7.8.1). Catalysed by ethanolaminephosphotransferase: 114964063; choline/ethanolamine phosphotransferase: 114956904.
O-1-Alk-1-enyl-2-acyl-sn-glycero-3-phosphoethanolamine => 2-Acyl-1-(1-alkenyl)-sn-glycero-3-phosphate. O-1-Alk-1-enyl-2-acyl-sn-glycero-3-phosphoethanolamine + H2O <=> 2-Acyl-1-(1-alkenyl)-sn-glycero-3-phosphate + Ethanolamine (R07385, EC 3.1.4.4). Catalysed by phospholipase D1/2: 114962982, 114967584; phospholipase D3/4: 114968391.
1-Alkyl-2-acetyl-sn-glycerol => 2-Acetyl-1-alkyl-sn-glycero-3-phosphocholine. CDP-choline + 1-Alkyl-2-acetyl-sn-glycerol <=> CMP + 2-Acetyl-1-alkyl-sn-glycero-3-phosphocholine (R04321, EC 2.7.8.2). Catalysed by choline/ethanolamine phosphotransferase: 114956904.
2-Acetyl-1-alkyl-sn-glycero-3-phosphocholine => 1-Organyl-2-lyso-sn-glycero-3-phosphocholine. 2-Acetyl-1-alkyl-sn-glycero-3-phosphocholine + H2O <=> 1-Organyl-2-lyso-sn-glycero-3-phosphocholine + Acetate (R04452, EC 3.1.1.47). Catalysed by platelet-activating factor acetylhydrolase: 114963865, 122964468, 122964470, 122964486; platelet-activating factor acetylhydrolase IB subunit alpha: 114958656; platelet-activating factor acetylhydrolase IB subunit beta/gamma: 114953277.
1-Organyl-2-lyso-sn-glycero-3-phosphocholine => 2-Acetyl-1-alkyl-sn-glycero-3-phosphocholine. Acetyl-CoA + 1-Organyl-2-lyso-sn-glycero-3-phosphocholine <=> CoA + 2-Acetyl-1-alkyl-sn-glycero-3-phosphocholine (R03437, EC 2.3.1.67). Catalysed by lysophosphatidylcholine acyltransferase / lyso-PAF acetyltransferase: 114950843, 114950844.
1-Organyl-2-lyso-sn-glycero-3-phosphocholine => 1-Radyl-2-acyl-sn-glycero-3-phosphocholine. Acyl-CoA + 1-Organyl-2-lyso-sn-glycero-3-phosphocholine <=> CoA + 1-Radyl-2-acyl-sn-glycero-3-phosphocholine (R03438, EC 2.3.1.23). Catalysed by lysophosphatidylcholine acyltransferase / lyso-PAF acetyltransferase: 114950843, 114950844.
1-Radyl-2-acyl-sn-glycero-3-phosphocholine => 1-Organyl-2-lyso-sn-glycero-3-phosphocholine. 1-Radyl-2-acyl-sn-glycero-3-phosphocholine + H2O <=> 1-Organyl-2-lyso-sn-glycero-3-phosphocholine + Carboxylate (R07387, EC 3.1.1.4). Catalysed by secretory phospholipase A2: 114954560, 114965892, 114967890, 114968236, 114968237, 114968251, 114970371, 114972117, 114976439, 122949443; phospholipase B1, membrane-associated: 114957822; cytosolic phospholipase A2: 114953254, 114953566.
2-Acyl-1-alkyl-sn-glycero-3-phosphate => 1-Alkyl-2-acylglycerol. 2-Acyl-1-alkyl-sn-glycero-3-phosphate + H2O <=> 1-Alkyl-2-acylglycerol + Orthophosphate (R04162, EC 3.1.3.4). Catalysed by phospholipid phosphatase: 114956521, 114971684, 114971685.
1-Alkyl-2-acylglycerol => 1-Alkyl-2-acylglycerophosphoethanolamine. CDP-ethanolamine + 1-Alkyl-2-acylglycerol <=> CMP + 1-Alkyl-2-acylglycerophosphoethanolamine (R06364, EC 2.7.8.1). Catalysed by ethanolaminephosphotransferase: 114964063; choline/ethanolamine phosphotransferase: 114956904.
1-Alkyl-2-acylglycerophosphoethanolamine => O-1-Alk-1-enyl-2-acyl-sn-glycero-3-phosphoethanolamine. 1-Alkyl-2-acylglycerophosphoethanolamine + 2 Ferrocytochrome b5 + Oxygen + 2 H+ <=> O-1-Alk-1-enyl-2-acyl-sn-glycero-3-phosphoethanolamine + 2 Ferricytochrome b5 + 2 H2O (R04571, EC 1.14.19.77). Catalysed by plasmanylethanolamine desaturase: 114961458.
1-Alkyl-2-acylglycerol => 1-Radyl-2-acyl-sn-glycero-3-phosphocholine. 1-Alkyl-2-acylglycerol + CDP-choline <=> 1-Radyl-2-acyl-sn-glycero-3-phosphocholine + CMP (R07389, EC 2.7.8.2). Catalysed by choline/ethanolamine phosphotransferase: 114956904.
Acylglycerone phosphate => O-Alkylglycerone phosphate. Acylglycerone phosphate + Long-chain alcohol <=> O-Alkylglycerone phosphate + Long-chain acid anion (R04311, EC 2.5.1.26). Catalysed by alkyldihydroxyacetonephosphate synthase: 114958194.

Modules complete in this genome
Sulfoglycolipids biosynthesis, ceramide/1-alkyl-2-acylglycerol => sulfatide/seminolipid (M00067)
